Trehalose biosynthesis in Coptis chinensis

Class: Glycan biosynthesis. Proteins placed by automatic annotation (unreviewed entries).

Member: trehalose-phosphatase (EC 3.1.3.12). Genes: IFM89_014996 (A0A835HL97), IFM89_022010 (A0A835I0H0), IFM89_032000 (A0A835IGI6), IFM89_007279 (A0A835IKD0)
  alpha,alpha-trehalose 6-phosphate + H2O = alpha,alpha-trehalose + phosphate [RHEA:23420]
